One subsystem of EMBL GEMs Chryseobacterium gregarium DSM 19109, a genome-scale metabolic model of Chryseobacterium gregarium DSM 19109: 5 reactions and 3 genes.
The model file names no subsystems; reactions are grouped by the subsystem or pathway that their identifiers have in BiGG, VMH, KEGG or MetaCyc, so a group may be only a fragment of its pathway.

reaction | equation | compartment | EC | gene rule | PMID
3-hydroxyisobutyryl-CoA hydrolase | H2O + (S)-3-Hydroxyisobutyryl-CoA => CoA + H+ + 3-Hydroxy-2-methylpropanoate | cytosol | 3.1.2.4 | - | -
Acyl CoA dehydrogenase  isobutyryl CoA | O2 + 2 Isobutyryl-CoA => 2 H2O + 2 2-Methylprop-2-enoyl-CoA | cytosol | 1.3.99.2 | WP_027385308.1 or WP_027385368.1 | -
Isoleucine transaminase | 2-Oxoglutarate + L-Isoleucine <=> (S)-3-Methyl-2-oxopentanoate + L-Glutamate | cytosol | 2.6.1.42 | WP_027385226.1 | -
Leucine transaminase | 2-Oxoglutarate + L-Leucine <=> 4-Methyl-2-oxopentanoate + L-Glutamate | cytosol | 2.6.1.67 | WP_027385226.1 | -
Valine transaminase | 2-Oxoglutarate + L-Valine <=> 3-Methyl-2-oxobutanoate + L-Glutamate | cytosol | 2.6.1.6 | WP_027385226.1 | -

Genes: WP_027385308.1, WP_027385368.1, WP_027385226.1

Subsystem: Valine, leucine, and isoleucine metabolism